Protein lipoylation via endogenous pathway in Halorubrum kocurii JCM 14978

Class: Protein modification. Proteins placed by automatic annotation (unreviewed entries).

Sub-pathway: protein N(6)-(lipoyl)lysine from octanoyl-[acyl-carrier-protein]
Step 2 of 2: lipoyl synthase (EC 2.8.1.8). Genes: lipA (C468_06693, M0P7X7)
  [[Fe-S] cluster scaffold protein carrying a second [4Fe-4S](2+) cluster] + N(6)-octanoyl-L-lysyl-[protein] + 2 oxidized [2Fe-2S]-[ferredoxin] + 2 S-adenosyl-L-methionine + 4 H(+) = [[Fe-S] cluster scaffold protein] + N(6)-[(R)-dihydrolipoyl]-L-lysyl-[protein] + 4 Fe(3+) + 2 hydrogen sulfide + 2 5'-deoxyadenosine + 2 L-methionine + 2 reduced [2Fe-2S]-[ferredoxin] [RHEA:16585]
